Organism: Glycine soja
Source: PlantRegMap
Method: promoter scan with the factor's binding motif, no further support

Genes with the motif in their promoter (648):
glysoja_000080, glysoja_000106, glysoja_000277, glysoja_000278, glysoja_000469, glysoja_000545, glysoja_000569, glysoja_000573, glysoja_000831, glysoja_000844, glysoja_000864, glysoja_001120, glysoja_001164, glysoja_001166, glysoja_001263, glysoja_001478, glysoja_001691, glysoja_001834, glysoja_001902, glysoja_001927, glysoja_001933, glysoja_001975, glysoja_002074, glysoja_002094, glysoja_002210,
glysoja_002244, glysoja_002499, glysoja_002528, glysoja_002579, glysoja_002607, glysoja_002635, glysoja_002647, glysoja_002673, glysoja_002928, glysoja_002953, glysoja_003069, glysoja_003249, glysoja_003270, glysoja_003386, glysoja_003543, glysoja_003642, glysoja_003649, glysoja_003751, glysoja_003861, glysoja_003885, glysoja_003945, glysoja_003948, glysoja_004179, glysoja_004194, glysoja_004212,
glysoja_004461, glysoja_004527, glysoja_004617, glysoja_004623, glysoja_004734, glysoja_004914, glysoja_004996, glysoja_005006, glysoja_005015, glysoja_005065, glysoja_005254, glysoja_005269, glysoja_005275, glysoja_005295, glysoja_005420, glysoja_005479, glysoja_005542, glysoja_005572, glysoja_005573, glysoja_005699, glysoja_005895, glysoja_005978, glysoja_006310, glysoja_006450, glysoja_006692,
glysoja_006732, glysoja_006838, glysoja_006936, glysoja_007035, glysoja_007262, glysoja_007361, glysoja_007401, glysoja_007464, glysoja_007564, glysoja_007637, glysoja_007660, glysoja_007690, glysoja_007799, glysoja_008010, glysoja_008013, glysoja_008409, glysoja_008417, glysoja_008422, glysoja_008483, glysoja_008506, glysoja_008530, glysoja_008574, glysoja_008749, glysoja_008776, glysoja_008838,
glysoja_008848, glysoja_008893, glysoja_008968, glysoja_009066, glysoja_009148, glysoja_009201, glysoja_009221, glysoja_009274, glysoja_009334, glysoja_009379, glysoja_009380, glysoja_009388, glysoja_009402, glysoja_009653, glysoja_009725, glysoja_009827, glysoja_009864, glysoja_009872, glysoja_010099, glysoja_010165, glysoja_010201, glysoja_010243, glysoja_010464, glysoja_010555, glysoja_010571,
glysoja_010648, glysoja_010782, glysoja_010892, glysoja_010940, glysoja_011043, glysoja_011194, glysoja_011317, glysoja_011538, glysoja_011562, glysoja_011637, glysoja_011658, glysoja_011732, glysoja_011753, glysoja_011787, glysoja_012037, glysoja_012086, glysoja_012114, glysoja_012133, glysoja_012166, glysoja_012340, glysoja_012344, glysoja_012552, glysoja_012650, glysoja_012779, glysoja_012897,
glysoja_012978, glysoja_012979, glysoja_013395, glysoja_013427, glysoja_013453, glysoja_013584, glysoja_013619, glysoja_013737, glysoja_013767, glysoja_013807, glysoja_013876, glysoja_013883, glysoja_013909, glysoja_013999, glysoja_014025, glysoja_014042, glysoja_014088, glysoja_014097, glysoja_014382, glysoja_014481, glysoja_014504, glysoja_014572, glysoja_014703, glysoja_014835, glysoja_014914,
glysoja_015149, glysoja_015159, glysoja_015301, glysoja_015329, glysoja_015369, glysoja_015375, glysoja_015399, glysoja_015480, glysoja_015568, glysoja_015753, glysoja_015847, glysoja_015920, glysoja_016014, glysoja_016078, glysoja_016211, glysoja_016221, glysoja_016241, glysoja_016389, glysoja_016427, glysoja_016428, glysoja_016533, glysoja_016544, glysoja_016666, glysoja_016708, glysoja_016757,
glysoja_016893, glysoja_017037, glysoja_017048, glysoja_017100, glysoja_017131, glysoja_017208, glysoja_017298, glysoja_017654, glysoja_018012, glysoja_018142, glysoja_018219, glysoja_018241, glysoja_018336, glysoja_018407, glysoja_018571, glysoja_018597, glysoja_018679, glysoja_018713, glysoja_018745, glysoja_018757, glysoja_018798, glysoja_018884, glysoja_018902, glysoja_019188, glysoja_019212,
glysoja_019251, glysoja_019277, glysoja_019281, glysoja_019282, glysoja_019533, glysoja_019765, glysoja_019769, glysoja_019852, glysoja_019853, glysoja_020000, glysoja_020044, glysoja_020099, glysoja_020180, glysoja_020195, glysoja_020420, glysoja_020818, glysoja_020913, glysoja_020953, glysoja_021050, glysoja_021078, glysoja_021110, glysoja_021348, glysoja_021374, glysoja_021447, glysoja_021512,
glysoja_021527, glysoja_021618, glysoja_021768, glysoja_021967, glysoja_022044, glysoja_022065, glysoja_022126, glysoja_022159, glysoja_022444, glysoja_022460, glysoja_022612, glysoja_022651, glysoja_022692, glysoja_022842, glysoja_022872, glysoja_022915, glysoja_023005, glysoja_023484, glysoja_023668, glysoja_023677, glysoja_023899, glysoja_023987, glysoja_024053, glysoja_024109, glysoja_024141,
glysoja_024240, glysoja_024242, glysoja_024327, glysoja_024375, glysoja_024501, glysoja_024583, glysoja_024627, glysoja_024713, glysoja_024746, glysoja_024759, glysoja_024775, glysoja_024862, glysoja_024984, glysoja_025021, glysoja_025030, glysoja_025158, glysoja_025159, glysoja_025190, glysoja_025215, glysoja_025217, glysoja_025268, glysoja_025318, glysoja_025333, glysoja_025583, glysoja_025590,
glysoja_025693, glysoja_025904, glysoja_026151, glysoja_026158, glysoja_026242, glysoja_026420, glysoja_026444, glysoja_026483, glysoja_026545, glysoja_026546, glysoja_026732, glysoja_026755, glysoja_026789, glysoja_026866, glysoja_026946, glysoja_026947, glysoja_026987, glysoja_027112, glysoja_027118, glysoja_027129, glysoja_027251, glysoja_027325, glysoja_027548, glysoja_027632, glysoja_027860,
glysoja_028003, glysoja_028152, glysoja_028184, glysoja_028268, glysoja_028344, glysoja_028369, glysoja_028396, glysoja_028504, glysoja_028534, glysoja_028535, glysoja_028582, glysoja_028681, glysoja_028779, glysoja_028802, glysoja_028935, glysoja_029011, glysoja_029069, glysoja_029094, glysoja_029171, glysoja_029271, glysoja_029414, glysoja_029489, glysoja_029729, glysoja_029761, glysoja_029789,
glysoja_029875, glysoja_029885, glysoja_029909, glysoja_029965, glysoja_030228, glysoja_030240, glysoja_030372, glysoja_030402, glysoja_030525, glysoja_030620, glysoja_030631, glysoja_030655, glysoja_030662, glysoja_030688, glysoja_030704, glysoja_030868, glysoja_030874, glysoja_030974, glysoja_031161, glysoja_031251, glysoja_031253, glysoja_031297, glysoja_031584, glysoja_031596, glysoja_031617,
glysoja_031654, glysoja_031712, glysoja_031776, glysoja_031800, glysoja_031814, glysoja_032073, glysoja_032123, glysoja_032177, glysoja_032312, glysoja_032322, glysoja_032527, glysoja_032620, glysoja_032675, glysoja_032705, glysoja_032750, glysoja_032769, glysoja_032771, glysoja_032958, glysoja_033001, glysoja_033070, glysoja_033092, glysoja_033095, glysoja_033100, glysoja_033225, glysoja_033337,
glysoja_033344, glysoja_033419, glysoja_033483, glysoja_033593, glysoja_033610, glysoja_033635, glysoja_033645, glysoja_033755, glysoja_033836, glysoja_033860, glysoja_033925, glysoja_034034, glysoja_034236, glysoja_034278, glysoja_034395, glysoja_034419, glysoja_034540, glysoja_034570, glysoja_034640, glysoja_034688, glysoja_034771, glysoja_034791, glysoja_034836, glysoja_034882, glysoja_035014,
glysoja_035126, glysoja_035142, glysoja_035168, glysoja_035364, glysoja_035379, glysoja_035424, glysoja_035522, glysoja_035679, glysoja_035684, glysoja_035745, glysoja_035761, glysoja_035780, glysoja_035815, glysoja_035866, glysoja_035878, glysoja_036004, glysoja_036036, glysoja_036121, glysoja_036236, glysoja_036265, glysoja_036439, glysoja_036463, glysoja_036513, glysoja_036528, glysoja_036659,
glysoja_036755, glysoja_036846, glysoja_036941, glysoja_036989, glysoja_037049, glysoja_037091, glysoja_037263, glysoja_037386, glysoja_037437, glysoja_037460, glysoja_037499, glysoja_037544, glysoja_037590, glysoja_037664, glysoja_037703, glysoja_037849, glysoja_037859, glysoja_037927, glysoja_038119, glysoja_038286, glysoja_038292, glysoja_038388, glysoja_038592, glysoja_038641, glysoja_038773,
glysoja_038833, glysoja_038865, glysoja_038876, glysoja_038919, glysoja_038933, glysoja_038979, glysoja_039047, glysoja_039204, glysoja_039233, glysoja_039280, glysoja_039296, glysoja_039298, glysoja_039422, glysoja_039425, glysoja_039426, glysoja_039461, glysoja_039486, glysoja_039499, glysoja_039574, glysoja_039598, glysoja_039642, glysoja_039678, glysoja_039701, glysoja_039927, glysoja_040126,
glysoja_040293, glysoja_040314, glysoja_040511, glysoja_040544, glysoja_040545, glysoja_040566, glysoja_040620, glysoja_040708, glysoja_040908, glysoja_040973, glysoja_041000, glysoja_041037, glysoja_041070, glysoja_041071, glysoja_041129, glysoja_041248, glysoja_041314, glysoja_041339, glysoja_041365, glysoja_041469, glysoja_041496, glysoja_041575, glysoja_041605, glysoja_041728, glysoja_041740,
glysoja_041741, glysoja_041763, glysoja_041863, glysoja_041865, glysoja_041891, glysoja_041906, glysoja_041941, glysoja_041987, glysoja_042234, glysoja_042291, glysoja_042335, glysoja_042363, glysoja_042367, glysoja_042654, glysoja_042707, glysoja_042754, glysoja_042778, glysoja_042779, glysoja_042784, glysoja_042833, glysoja_043050, glysoja_043059, glysoja_043128, glysoja_043159, glysoja_043237,
glysoja_043308, glysoja_043386, glysoja_043418, glysoja_043462, glysoja_043483, glysoja_043565, glysoja_043957, glysoja_044066, glysoja_044071, glysoja_044260, glysoja_044274, glysoja_044298, glysoja_044553, glysoja_044595, glysoja_044612, glysoja_044627, glysoja_044658, glysoja_044704, glysoja_044812, glysoja_044821, glysoja_044833, glysoja_044974, glysoja_045151, glysoja_045152, glysoja_045211,
glysoja_045304, glysoja_045371, glysoja_045398, glysoja_045485, glysoja_045493, glysoja_045527, glysoja_045531, glysoja_045582, glysoja_045735, glysoja_045807, glysoja_046019, glysoja_046099, glysoja_046168, glysoja_046308, glysoja_046361, glysoja_046363, glysoja_046375, glysoja_046421, glysoja_046464, glysoja_046475, glysoja_046525, glysoja_046527, glysoja_046552, glysoja_046610, glysoja_046635,
glysoja_046692, glysoja_046818, glysoja_046834, glysoja_046849, glysoja_046853, glysoja_046982, glysoja_047025, glysoja_047093, glysoja_047176, glysoja_047519, glysoja_047636, glysoja_047882, glysoja_047937, glysoja_048046, glysoja_048132, glysoja_048167, glysoja_048259, glysoja_048290, glysoja_048317, glysoja_048327, glysoja_048386, glysoja_048431, glysoja_048579, glysoja_048597, glysoja_048631,
glysoja_048688, glysoja_048709, glysoja_048805, glysoja_048840, glysoja_048976, glysoja_049029, glysoja_049201, glysoja_049411, glysoja_049483, glysoja_049493, glysoja_049531, glysoja_049537, glysoja_049630, glysoja_049644, glysoja_049853, glysoja_049857, glysoja_049860, glysoja_049947, glysoja_050006, glysoja_050008, glysoja_050040, glysoja_050272, glysoja_050310

Regulon: glysoja_011532 targets
